One subsystem of EMBL GEMs Thermoanaerobacter italicus Ab9, a genome-scale metabolic model of Thermoanaerobacter italicus Ab9: 16 reactions and 11 genes.
The model file names no subsystems; reactions are grouped by the subsystem or pathway that their identifiers have in BiGG, VMH, KEGG or MetaCyc, so a group may be only a fragment of its pathway.

1. 2-aceto-2-hydroxybutanoate synthase, EC 2.2.1.6
   2-Oxobutanoate + H+ + Pyruvate → (S)-2-Aceto-2-hydroxybutanoate + CO2  (cytosol)
   Genes: WP_012994193.1 and WP_012994200.1

2. Ketol-acid reductoisomerase (2-Acetolactate), EC 1.1.1.86
   (S)-2-Aceto-2-hydroxybutanoate + H+ + NADPH ⇌ (R)-2,3-Dihydroxy-3-methylpentanoate + NADP+  (cytosol)
   Genes: WP_012994194.1

3. Dihydroxy-acid dehydratase (2,3-dihydroxy-3-methylpentanoate), EC 4.2.1.9
   (R)-2,3-Dihydroxy-3-methylpentanoate → (S)-3-Methyl-2-oxopentanoate + H2O  (cytosol)
   Genes: WP_012994199.1

4. Isoleucine transaminase, EC 2.6.1.42
   2-Oxoglutarate + L-Isoleucine ⇌ (S)-3-Methyl-2-oxopentanoate + L-Glutamate  (cytosol)
   Genes: WP_012994955.1

5. Leucine transaminase, EC 2.6.1.67
   2-Oxoglutarate + L-Leucine ⇌ 4-Methyl-2-oxopentanoate + L-Glutamate  (cytosol)
   Genes: WP_012994955.1

6. L leucine dehydrogenase, EC 1.4.1.9
   H2O + L-Leucine + NAD+ ⇌ 4-Methyl-2-oxopentanoate + H+ + NADH + Ammonium  (cytosol)
   Genes: WP_012995864.1

7. Valine transaminase, EC 2.6.1.6
   2-Oxoglutarate + L-Valine ⇌ 3-Methyl-2-oxobutanoate + L-Glutamate  (cytosol)
   Genes: WP_012994955.1

8. 2-isopropylmalate synthase, EC 2.3.3.13
   3-Methyl-2-oxobutanoate + Acetyl-CoA + H2O → 3-Carboxy-3-hydroxy-4-methylpentanoate + CoA + H+  (cytosol)
   Genes: WP_012994195.1 or WP_012995598.1

9. 2-isopropylmalate hydratase, EC 4.2.1.33
   2-Isopropylmaleate + H2O ⇌ 3-Carboxy-3-hydroxy-4-methylpentanoate  (cytosol)
   Genes: WP_012994196.1 and WP_012994197.1

10. Valine dehydrogenase, EC 1.4.1.23, 1.4.1.9
   H2O + NAD+ + L-Valine ⇌ 3-Methyl-2-oxobutanoate + H+ + NADH + Ammonium  (cytosol)
   Genes: WP_012995864.1

11. Acetolactate synthase, EC 2.2.1.6
   H+ + 2 Pyruvate → (S)-2-Acetolactate + CO2  (cytosol)
   Genes: WP_012994200.1 or (WP_012994193.1 and WP_012994200.1)

12. Ketol-acid reductoisomerase (2,3-dihydroxy-3-methylbutanoate), EC 1.1.1.86
   (R)-2,3-Dihydroxy-3-methylbutanoate + NADP+ ⇌ (S)-2-Acetolactate + H+ + NADPH  (cytosol)
   Genes: WP_012994194.1

13. Dihydroxy-acid dehydratase (2,3-dihydroxy-3-methylbutanoate), EC 4.2.1.9
   (R)-2,3-Dihydroxy-3-methylbutanoate → 3-Methyl-2-oxobutanoate + H2O  (cytosol)
   Genes: WP_012994199.1

14. 3-isopropylmalate dehydrogenase, EC 1.1.1.85
   3-Carboxy-2-hydroxy-4-methylpentanoate + NAD+ → 3-Carboxy-4-methyl-2-oxopentanoate + H+ + NADH  (cytosol)
   Genes: WP_012994198.1

15. 2-Oxo-4-methyl-3-carboxypentanoate decarboxylation, EC 1.1.1.85
   3-Carboxy-4-methyl-2-oxopentanoate + H+ → 4-Methyl-2-oxopentanoate + CO2  (cytosol)
   Genes: WP_012994198.1 (can also be spontaneous)

16. 3-isopropylmalate dehydratase, EC 4.2.1.33
   3-Carboxy-2-hydroxy-4-methylpentanoate ⇌ 2-Isopropylmaleate + H2O  (cytosol)
   Genes: WP_012994196.1 and WP_012994197.1

Subsystem: Valine, leucine, and isoleucine metabolism